Organism: Paraburkholderia solisilvae. Proteins placed by automatic annotation (unreviewed entries).

Sub-pathway: 7,8-dihydroneopterin triphosphate from GTP
Step 1 of 1: GTP cyclohydrolase I (EC 3.5.4.16). Genes: folE_1 (LMG29739_01494, A0A6J5DDL6), folE_2 (LMG29739_01931, A0A6J5DML0), folE2 (LMG29739_02637, A0A6J5DTG4)
  GTP + H2O = 7,8-dihydroneopterin 3'-triphosphate + formate + H(+) [RHEA:17473]

Pathway: 7,8-dihydroneopterin triphosphate biosynthesis (cofactor biosynthesis) in Paraburkholderia solisilvae.
